EMBL GEMs Aeromicrobium erythreum AR18: Membrane Lipid Metabolism
Organism: Aeromicrobium erythreum AR18
45 reactions and 21 genes.
The model file names no subsystems; reactions are grouped by the subsystem or pathway that their identifiers have in BiGG, VMH, KEGG or MetaCyc, so a group may be only a fragment of its pathway.

1. Acetyl-CoA acyltransferase (hexadecanoyl-CoA), (r) (ACACT8r)
   3-Oxooctadecanoyl-CoA + CoA <=> Acetyl-CoA + Palmitoyl-CoA (n-C16:0CoA)  (cytosol)
   Genes: WP_067860935.1 or WP_083516608.1

2. Acetyl-CoA C-acetyltransferase (ACACT1r), EC 2.3.1.9
   2 Acetyl-CoA <=> Acetoacetyl-CoA + CoA  (cytosol)
   Genes: WP_067853965.1 or WP_067855120.1 or WP_067856349.1 or WP_067860935.1 or WP_083516608.1

3. 3-hydroxyacyl-CoA dehydrogenase (acetoacetyl-CoA) (HACD1), EC 1.1.1.35
   Acetoacetyl-CoA + H+ + NADH <=> (S)-3-Hydroxybutanoyl-CoA + NAD+  (cytosol)
   Genes: WP_067856326.1

4. 3-hydroxyacyl-CoA dehydratase (3-hydroxybutanoyl-CoA) (ECOAH1), EC 4.2.1.55
   (S)-3-Hydroxybutanoyl-CoA <=> Crotonoyl-CoA + H2O  (cytosol)
   Genes: WP_067853057.1 or WP_067853280.1 or WP_067853993.1 or WP_067856683.1 or WP_083516317.1

5. Acyl-CoA dehydrogenase (butanoyl-CoA) (ACOAD1f), EC 1.3.99.3
   Butanoyl-CoA + FAD <=> Crotonoyl-CoA + FADH2  (cytosol)
   Genes: WP_067853273.1 or WP_067853675.1 or WP_067853677.1 or WP_067853729.1 or WP_067857562.1 or WP_067857565.1 or WP_067861363.1

6. 3-hydroxyacyl-CoA dehydrogenase (acetoacetyl-CoA) (HACD1i), EC 1.1.1.35
   (S)-3-Hydroxybutanoyl-CoA + NAD+ => Acetoacetyl-CoA + H+ + NADH  (cytosol)
   Genes: WP_067860285.1

7. 3-ketoacyl-CoA thiolase (KAT1), EC 2.3.1.9
   Acetoacetyl-CoA + CoA => 2 Acetyl-CoA  (cytosol)
   Genes: WP_083516608.1

8. Acetyl-CoA C-acyltransferase (butanoyl-CoA) (r) (ACACT2r), EC 2.3.1.9
   Acetyl-CoA + Butanoyl-CoA <=> 3-Oxohexanoyl-CoA + CoA  (cytosol)
   Genes: WP_067855120.1 or WP_067860935.1 or WP_083516608.1

9. 3-hydroxyacyl-CoA dehydrogenase (3-oxohexanoyl-CoA) (HACD2), EC 1.1.1.35
   3-Oxohexanoyl-CoA + H+ + NADH <=> (S)-3-Hydroxyhexanoyl-CoA + NAD+  (cytosol)
   Genes: WP_067856326.1

10. 3-hydroxyacyl-CoA dehydratase (3-hydroxyhexanoyl-CoA) (ECOAH2), EC 4.2.1.74
   (S)-3-Hydroxyhexanoyl-CoA <=> H2O + Trans-Hex-2-enoyl-CoA  (cytosol)
   Genes: WP_067853057.1 or WP_067853280.1 or WP_067853993.1 or WP_067856683.1 or WP_083516317.1

11. Acyl-CoA dehydrogenase (hexanoyl-CoA) (ACOAD2f), EC 1.3.99.3
   FAD + Hexanoyl-CoA (n-C6:0CoA) <=> FADH2 + Trans-Hex-2-enoyl-CoA  (cytosol)
   Genes: WP_067853273.1 or WP_067853675.1 or WP_067853677.1 or WP_067853729.1 or WP_067857562.1 or WP_067857565.1 or WP_067861363.1

12. 3-hydroxyacyl-CoA dehydrogenase (3-oxohexanoyl-CoA) (HACD2i), EC 1.1.1.35
   (S)-3-Hydroxyhexanoyl-CoA + NAD+ => 3-Oxohexanoyl-CoA + H+ + NADH  (cytosol)
   Genes: WP_067860285.1

13. Acetyl-CoA C-acyltransferase (hexanoyl-CoA) (r) (ACACT3r), EC 2.3.1.9
   Acetyl-CoA + Hexanoyl-CoA (n-C6:0CoA) <=> 3-Oxooctanoyl-CoA + CoA  (cytosol)
   Genes: WP_067855120.1 or WP_067860935.1 or WP_083516608.1

14. 3-hydroxyacyl-CoA dehydrogenase (3-oxooctanoyl-CoA) (HACD3), EC 1.1.1.35
   3-Oxooctanoyl-CoA + H+ + NADH <=> (S)-3-Hydroxyoctanoyl-CoA + NAD+  (cytosol)
   Genes: WP_067856326.1

15. 3-hydroxyacyl-CoA dehydratase (3-hydroxyoctanoyl-CoA) (ECOAH3), EC 4.2.1.74
   (S)-3-Hydroxyoctanoyl-CoA <=> H2O + Trans-Oct-2-enoyl-CoA  (cytosol)
   Genes: WP_067853057.1 or WP_067853280.1 or WP_067853993.1 or WP_067856683.1 or WP_083516317.1

16. Acyl-CoA dehydrogenase (octanoyl-CoA) (ACOAD3f), EC 1.3.99.3
   FAD + Octanoyl-CoA (n-C8:0CoA) <=> FADH2 + Trans-Oct-2-enoyl-CoA  (cytosol)
   Genes: WP_067853273.1 or WP_067853675.1 or WP_067853677.1 or WP_067853729.1 or WP_067857562.1 or WP_067857565.1 or WP_067861363.1

17. 3-hydroxyacyl-CoA dehydrogenase (3-oxooctanoyl-CoA) (HACD3i), EC 1.1.1.35
   (S)-3-Hydroxyoctanoyl-CoA + NAD+ => 3-Oxooctanoyl-CoA + H+ + NADH  (cytosol)
   Genes: WP_067860285.1

18. Acetyl-CoA C-acyltransferase (octanoyl-CoA) (r) (ACACT4r), EC 2.3.1.9
   Acetyl-CoA + Octanoyl-CoA (n-C8:0CoA) <=> 3-Oxodecanoyl-CoA + CoA  (cytosol)
   Genes: WP_067855120.1 or WP_067860935.1 or WP_083516608.1

19. 3-hydroxyacyl-CoA dehydrogenase (3-oxodecanoyl-CoA) (HACD4), EC 1.1.1.35
   3-Oxodecanoyl-CoA + H+ + NADH <=> (S)-3-Hydroxydecanoyl-CoA + NAD+  (cytosol)
   Genes: WP_067856326.1

20. 3-hydroxyacyl-CoA dehydratase (3-hydroxydecanoyl-CoA) (ECOAH4), EC 4.2.1.74
   (S)-3-Hydroxydecanoyl-CoA <=> Trans-Dec-2-enoyl-CoA + H2O  (cytosol)
   Genes: WP_067853057.1 or WP_067853280.1 or WP_067853993.1 or WP_067856683.1 or WP_083516317.1

21. Acyl-CoA dehydrogenase (decanoyl-CoA) (ACOAD4f), EC 1.3.99.3
   Decanoyl-CoA (n-C10:0CoA) + FAD <=> Trans-Dec-2-enoyl-CoA + FADH2  (cytosol)
   Genes: WP_067853273.1 or WP_067853675.1 or WP_067853677.1 or WP_067853729.1 or WP_067857562.1 or WP_067857565.1 or WP_067861363.1

22. 3-hydroxyacyl-CoA dehydrogenase (3-oxodecanoyl-CoA) (HACD4i), EC 1.1.1.35
   (S)-3-Hydroxydecanoyl-CoA + NAD+ => 3-Oxodecanoyl-CoA + H+ + NADH  (cytosol)
   Genes: WP_067860285.1

23. Acetyl-CoA C-acyltransferase (dodecanoyl-CoA) (r) (ACACT6r), EC 2.3.1.9
   Acetyl-CoA + Dodecanoyl-CoA (n-C12:0CoA) <=> 3-Oxotetradecanoyl-CoA + CoA  (cytosol)
   Genes: WP_067855120.1 or WP_067860935.1 or WP_083516608.1

24. 3-hydroxyacyl-CoA dehydrogenase (3-oxotetradecanoyl-CoA) (HACD6), EC 1.1.1.35
   3-Oxotetradecanoyl-CoA + H+ + NADH <=> (S)-3-Hydroxytetradecanoyl-CoA + NAD+  (cytosol)
   Genes: WP_067856326.1

25. 3-hydroxyacyl-CoA dehydratase (3-hydroxytetradecanoyl-CoA) (ECOAH6), EC 4.2.1.74
   (S)-3-Hydroxytetradecanoyl-CoA <=> H2O + Trans-Tetradec-2-enoyl-CoA  (cytosol)
   Genes: WP_067853057.1 or WP_067853280.1 or WP_067853993.1 or WP_067856683.1 or WP_083516317.1

26. Acyl-CoA dehydrogenase (tetradecanoyl-CoA) (ACOAD6f), EC 1.3.99.3
   FAD + Tetradecanoyl-CoA (n-C14:0CoA) <=> FADH2 + Trans-Tetradec-2-enoyl-CoA  (cytosol)
   Genes: WP_067853273.1 or WP_067853675.1 or WP_067853677.1 or WP_067853729.1 or WP_067857562.1 or WP_067857565.1 or WP_067861363.1

27. 3-cis-2-trans-enoyl-CoA isomerase (CTECOAI6), EC 5.3.3.8
   Tetradecenoyl-CoA (n-C14:1CoA) <=> Trans-Tetradec-2-enoyl-CoA  (cytosol)
   Genes: WP_067853057.1 or WP_067853280.1 or WP_067853993.1 or WP_067856683.1 or WP_083516317.1

28. 3-hydroxyacyl-CoA dehydrogenase (3-oxotetradecanoyl-CoA) (HACD6i), EC 1.1.1.35
   (S)-3-Hydroxytetradecanoyl-CoA + NAD+ => 3-Oxotetradecanoyl-CoA + H+ + NADH  (cytosol)
   Genes: WP_067860285.1

29. Acetyl-CoA C-acyltransferase (tetradecanoyl-CoA) (r) (ACACT7r), EC 2.3.1.9
   Acetyl-CoA + Tetradecanoyl-CoA (n-C14:0CoA) <=> 3-Oxohexadecanoyl-CoA + CoA  (cytosol)
   Genes: WP_067855120.1 or WP_067860935.1 or WP_083516608.1

30. 3-hydroxyacyl-CoA dehydrogenase (3-oxohexadecanoyl-CoA) (HACD7), EC 1.1.1.35
   3-Oxohexadecanoyl-CoA + H+ + NADH <=> (S)-3-Hydroxyhexadecanoyl-CoA + NAD+  (cytosol)
   Genes: WP_067856326.1

31. 3-hydroxyacyl-CoA dehydratase (3-hydroxyhexadecanoyl-CoA) (ECOAH7), EC 4.2.1.74
   (S)-3-Hydroxyhexadecanoyl-CoA <=> H2O + Trans-Hexadec-2-enoyl-CoA  (cytosol)
   Genes: WP_067853057.1 or WP_067853280.1 or WP_067853993.1 or WP_067856683.1 or WP_083516317.1

32. Acyl-CoA dehydrogenase (hexadecanoyl-CoA) (ACOAD7f), EC 1.3.99.3
   FAD + Palmitoyl-CoA (n-C16:0CoA) <=> FADH2 + Trans-Hexadec-2-enoyl-CoA  (cytosol)
   Genes: WP_067853273.1 or WP_067853675.1 or WP_067853677.1 or WP_067853729.1 or WP_067857562.1 or WP_067857565.1 or WP_067861363.1

33. 3-cis-2-trans-enoyl-CoA isomerase (CTECOAI7), EC 5.3.3.8
   Hexadecenoyl-CoA (n-C16:1CoA) <=> Trans-Hexadec-2-enoyl-CoA  (cytosol)
   Genes: WP_067853057.1 or WP_067853280.1 or WP_067853993.1 or WP_067856683.1 or WP_083516317.1

34. 3-hydroxyacyl-CoA dehydrogenase (3-oxohexadecanoyl-CoA) (HACD7i), EC 1.1.1.35
   (S)-3-Hydroxyhexadecanoyl-CoA + NAD+ => 3-Oxohexadecanoyl-CoA + H+ + NADH  (cytosol)
   Genes: WP_067860285.1

35. Acetyl-CoA carboxylase (ACCOAC), EC 6.4.1.2
   Acetyl-CoA + ATP + Bicarbonate => ADP + H+ + Malonyl-CoA + Phosphate  (cytosol)
   Genes: WP_067860125.1 and WP_083516574.1

36. Malonyl-CoA-ACP transacylase (MCOATA), EC 2.3.1.86
   Acyl carrier protein + Malonyl-CoA <=> CoA + Malonyl-[acyl-carrier protein]  (cytosol)

37. Acyl-CoA dehydrogenase (dodecanoyl-CoA) (ACOAD5f), EC 1.3.99.3
   Dodecanoyl-CoA (n-C12:0CoA) + FAD => Trans-Dodec-2-enoyl-CoA + FADH2  (cytosol)
   Genes: WP_067853273.1 or WP_067853675.1 or WP_067853677.1 or WP_067853729.1 or WP_067857562.1 or WP_067857565.1 or WP_067861363.1

38. 3-hydroxyacyl-CoA dehydratase (3-hydroxydodecanoyl-CoA) (ECOAH5), EC 4.2.1.74
   (S)-3-Hydroxydodecanoyl-CoA <=> Trans-Dodec-2-enoyl-CoA + H2O  (cytosol)
   Genes: WP_067853057.1 or WP_067853280.1 or WP_067853993.1 or WP_067856683.1 or WP_083516317.1

39. Acyl-CoA dehydrogenase (octadecanoyl-CoA) (ACOAD8f)
   FAD + Stearoyl-CoA (n-C18:0CoA) <=> FADH2 + Trans-Octadec-2-enoyl-CoA  (cytosol)
   Genes: WP_067853273.1 or WP_067853675.1 or WP_067853677.1 or WP_067853729.1 or WP_067857562.1 or WP_067857565.1 or WP_067861363.1

40. 3-cis-2-trans-enoyl-CoA isomerase (CTECOAI8), EC 5.3.3.8
   Octadecenoyl-CoA (n-C18:1CoA) <=> Trans-Octadec-2-enoyl-CoA  (cytosol)
   Genes: WP_067853057.1 or WP_067853280.1 or WP_067853993.1 or WP_067856683.1 or WP_083516317.1

41. 3-hydroxyacyl-CoA dehydratase (3-hydroxyoctadecanoyl-CoA) (ECOAH8), EC 4.2.1.134
   (S)-3-Hydroxyoctadecanoyl-CoA <=> H2O + Trans-Octadec-2-enoyl-CoA  (cytosol)
   Genes: WP_067853057.1 or WP_067853280.1 or WP_067853993.1 or WP_067856683.1 or WP_083516317.1

42. 3-hydroxyacyl-CoA dehydrogenase (3-oxooctadecanoyl-CoA), peroxisomal (HACD8), EC 1.1.1.35
   3-Oxooctadecanoyl-CoA + H+ + NADH <=> (S)-3-Hydroxyoctadecanoyl-CoA + NAD+  (cytosol)
   Genes: WP_067856326.1

43. Acetyl-CoA C-acyltransferase (decanoyl-CoA) (r) (ACACT5r), EC 2.3.1.9
   3-Oxododecanoyl-CoA + CoA => Acetyl-CoA + Decanoyl-CoA (n-C10:0CoA)  (cytosol)
   Genes: WP_067855120.1 or WP_067860935.1 or WP_083516608.1

44. 3-hydroxyacyl-CoA dehydrogenase (3-oxododecanoyl-CoA) (HACD5), EC 1.1.1.35
   3-Oxododecanoyl-CoA + H+ + NADH <=> (S)-3-Hydroxydodecanoyl-CoA + NAD+  (cytosol)
   Genes: WP_067856326.1

45. 3-hydroxyacyl-CoA dehydrogenase (3-oxododecanoyl-CoA) (HACD5i), EC 1.1.1.35
   (S)-3-Hydroxydodecanoyl-CoA + NAD+ => 3-Oxododecanoyl-CoA + H+ + NADH  (cytosol)
   Genes: WP_067860285.1

Genes: WP_067853965.1, WP_067855120.1, WP_067856349.1, WP_067860935.1, WP_083516608.1, WP_067860125.1, WP_083516574.1, WP_067853273.1, WP_067853675.1, WP_067853677.1, WP_067853729.1, WP_067857562.1, WP_067857565.1, WP_067861363.1, WP_067853057.1, WP_067853280.1, WP_067853993.1, WP_067856683.1, WP_083516317.1, WP_067856326.1, WP_067860285.1